A KEGG organism pathway
Organism: Aureibacter tunicatorum (Prokaryotes > Bacteria > Bacteroidota > Aureibacter)
Derived from the reference map by orthology, which does not show that the pathway is active here.

Reaction sequence 1:
Step 1: Chorismate => Anthranilate. Chorismate + Ammonia <=> Anthranilate + Pyruvate + H2O (R00985, EC 4.1.3.27). Catalysed by anthranilate synthase component I: trpE (AUTU_23640); anthranilate synthase component II: AUTU_05820, pabA (AUTU_23630). Alternatively: Chorismate + L-Glutamine <=> Anthranilate + Pyruvate + L-Glutamate (R00986, EC 4.1.3.27). Catalysed by anthranilate synthase component I: trpE; anthranilate synthase component II: AUTU_05820, pabA.
Step 2: Anthranilate <=> N-(5-Phospho-D-ribosyl)anthranilate. N-(5-Phospho-D-ribosyl)anthranilate + Diphosphate <=> Anthranilate + 5-Phospho-alpha-D-ribose 1-diphosphate (R01073, EC 2.4.2.18). Catalysed by anthranilate phosphoribosyltransferase: trpD (AUTU_23620).
Step 3: N-(5-Phospho-D-ribosyl)anthranilate <=> 1-(2-Carboxyphenylamino)-1-deoxy-D-ribulose 5-phosphate (R03509, EC 5.3.1.24). Catalysed by phosphoribosylanthranilate isomerase: AUTU_16860, trpF (AUTU_23600).
Step 4: 1-(2-Carboxyphenylamino)-1-deoxy-D-ribulose 5-phosphate <=> Indoleglycerol phosphate. 1-(2-Carboxyphenylamino)-1-deoxy-D-ribulose 5-phosphate <=> Indoleglycerol phosphate + CO2 + H2O (R03508, EC 4.1.1.48). Catalysed by indole-3-glycerol phosphate synthase: trpC (AUTU_23610).
Step 5: Indoleglycerol phosphate <=> L-Tryptophan. L-Serine + Indoleglycerol phosphate <=> L-Tryptophan + D-Glyceraldehyde 3-phosphate + H2O (R02722, EC 4.2.1.20). Catalysed by tryptophan synthase alpha chain: trpA (AUTU_23580); tryptophan synthase beta chain: trpB (AUTU_23590), trpB2 (AUTU_35020).

Reaction sequence 2 (genes listed for only part of it):
Step 1: Phosphoenolpyruvate + D-Erythrose 4-phosphate => 2-Dehydro-3-deoxy-D-arabino-heptonate 7-phosphate. Phosphoenolpyruvate + D-Erythrose 4-phosphate + H2O <=> 2-Dehydro-3-deoxy-D-arabino-heptonate 7-phosphate + Orthophosphate (R01826, EC 2.5.1.54). Catalysed by 3-deoxy-7-phosphoheptulonate synthase: aroF1 (AUTU_23570).
Step 2: 2-Dehydro-3-deoxy-D-arabino-heptonate 7-phosphate => 3-Dehydroquinate. 2-Dehydro-3-deoxy-D-arabino-heptonate 7-phosphate <=> 3-Dehydroquinate + Orthophosphate (R03083, EC 4.2.3.4). Catalysed by 3-dehydroquinate synthase: aroB_1 (AUTU_15130), aroB_2 (AUTU_40280).
Step 3: 3-Dehydroquinate <=> 3-Dehydroshikimate. 3-Dehydroquinate <=> 3-Dehydroshikimate + H2O (R03084, EC 4.2.1.10). Catalysed by 3-dehydroquinate dehydratase II: aroQ (AUTU_25380).
Step 4: 3-Dehydroshikimate <=> Shikimate. Reaction R02413. No gene is listed for this step.
Step 5: Shikimate => Shikimate 3-phosphate. ATP + Shikimate <=> ADP + Shikimate 3-phosphate (R02412, EC 2.7.1.71). Catalysed by shikimate kinase: aroK (AUTU_03640).
Step 6: Shikimate 3-phosphate <=> 5-O-(1-Carboxyvinyl)-3-phosphoshikimate. Phosphoenolpyruvate + Shikimate 3-phosphate <=> Orthophosphate + 5-O-(1-Carboxyvinyl)-3-phosphoshikimate (R03460, EC 2.5.1.19). Catalysed by 3-phosphoshikimate 1-carboxyvinyltransferase: aroA (AUTU_16080).
Step 7: 5-O-(1-Carboxyvinyl)-3-phosphoshikimate => Chorismate. 5-O-(1-Carboxyvinyl)-3-phosphoshikimate <=> Chorismate + Orthophosphate (R01714, EC 4.2.3.5). Catalysed by chorismate synthase: aroC (AUTU_28630).

Reaction sequence 3:
Step 1: Chorismate <=> Prephenate (R01715, EC 5.4.99.5). Catalysed by chorismate mutase: AUTU_15140; chorismate mutase / prephenate dehydratase: pheA (AUTU_38230).
Step 2: Prephenate => Phenylpyruvate. Prephenate <=> Phenylpyruvate + H2O + CO2 (R01373, EC 4.2.1.51). Catalysed by chorismate mutase / prephenate dehydratase: pheA.
Step 3: Phenylpyruvate <=> L-Phenylalanine. L-Phenylalanine + 2-Oxoglutarate <=> Phenylpyruvate + L-Glutamate (R00694, EC 2.6.1.1, 2.6.1.9). Catalysed by aspartate aminotransferase: AUTU_02810; histidinol-phosphate aminotransferase: hisC (AUTU_28060).

Reaction sequence 4:
Step 1: Chorismate <=> Prephenate. Reaction R01715 (AUTU_15140, pheA), as in step 1 of reaction sequence 3.
Step 2: Prephenate <=> 3-(4-Hydroxyphenyl)pyruvate. Prephenate + NAD+ <=> 3-(4-Hydroxyphenyl)pyruvate + CO2 + NADH + H+ (R01728, EC 1.3.1.12). Catalysed by prephenate dehydrogenase: tyrA (AUTU_17380).
Step 3: 3-(4-Hydroxyphenyl)pyruvate <=> L-Tyrosine. L-Tyrosine + 2-Oxoglutarate <=> 3-(4-Hydroxyphenyl)pyruvate + L-Glutamate (R00734, EC 2.6.1.1, 2.6.1.9). Catalysed by aspartate aminotransferase: AUTU_02810; histidinol-phosphate aminotransferase: hisC.

Further reactions:
L-Arogenate => L-Phenylalanine. L-Arogenate <=> L-Phenylalanine + H2O + CO2 (R00691, EC 4.2.1.51). Catalysed by chorismate mutase / prephenate dehydratase: pheA.
Indoleglycerol phosphate <=> Indole. Indoleglycerol phosphate <=> Indole + D-Glyceraldehyde 3-phosphate (R02340, EC 4.2.1.20). Catalysed by tryptophan synthase alpha chain: trpA; tryptophan synthase beta chain: trpB, trpB2.
Indole => L-Tryptophan. L-Serine + Indole <=> L-Tryptophan + H2O (R00674, EC 4.2.1.20). Catalysed by tryptophan synthase alpha chain: trpA; tryptophan synthase beta chain: trpB, trpB2.
L-Phenylalanine => L-Tyrosine. Tetrahydrobiopterin + L-Phenylalanine + Oxygen <=> Dihydrobiopterin + L-Tyrosine + H2O (R01795, EC 1.14.16.1). Catalysed by phenylalanine-4-hydroxylase: phhA (AUTU_07790).

Name of this pathway: Phenylalanine, tyrosine and tryptophan biosynthesis - Aureibacter tunicatorum
KEGG pathway atk00400
Class: Metabolism > Amino acid metabolism

Modules complete in this genome:
Tryptophan biosynthesis, chorismate => tryptophan (M00023)
